Pathway: Selenocompound metabolism - Staphylococcus epidermidis RP62A (MRSE)
KEGG pathway ser00450
Organism: Staphylococcus epidermidis RP62A (MRSE) (Prokaryotes > Bacteria > Bacilli > Staphylococcus)
Projected from a reference pathway through KEGG orthologs, so not all of it need apply to this organism.
Class: Metabolism > Metabolism of other amino acids

[Reactions]
- L-Selenocysteine => L-Alanine + Hydrogen selenide. L-Selenocysteine + Reduced acceptor <=> Hydrogen selenide + L-Alanine + Acceptor (R03599, EC 4.4.1.16). Catalysed by cysteine desulfurase / selenocysteine lyase: sufS (SERP0498).
- Selenate => Adenylyl selenate. ATP + Selenate <=> Diphosphate + Adenylyl selenate (R04929, EC 2.7.7.4). Catalysed by sulfate adenylyltransferase: sat (SERP2186).
- L-Selenocysteine => L-Selenocystathionine. O-Phosphorylhomoserine + L-Selenocysteine <=> L-Selenocystathionine + Orthophosphate (R04944, EC 2.5.1.48). Catalysed by cystathionine gamma-synthase: SERP0037.
- L-Selenocystathionine => Selenohomocysteine. L-Selenocystathionine + H2O <=> Selenohomocysteine + Ammonia + Pyruvate (R04941, EC 4.4.1.13). Catalysed by cysteine-S-conjugate beta-lyase: SERP0036.
- Selenohomocysteine => L-Selenomethionine. Selenohomocysteine + 5-Methyltetrahydropteroyltri-L-glutamate <=> L-Selenomethionine + Tetrahydropteroyltri-L-glutamate (R09365, EC 2.1.1.13, 2.1.1.14). Catalysed by 5-methyltetrahydropteroyltriglutamate--homocysteine methyltransferase: metE (SERP0034); methionine synthase / methylenetetrahydrofolate reductase (NADH): SERP0035.
- L-Selenomethionine => Selenomethionyl-tRNA(Met). ATP + L-Selenomethionine + tRNA(Met) <=> AMP + Diphosphate + Selenomethionyl-tRNA(Met) (R04773, EC 6.1.1.10). Catalysed by methionyl-tRNA synthetase: metS (SERP0128).
- L-Selenocysteine => L-Selenocystathionine. O-Succinyl-L-homoserine + L-Selenocysteine <=> L-Selenocystathionine + Succinate (R04946, EC 2.5.1.48). Catalysed by cystathionine gamma-synthase: SERP0037.
- Selenite => Hydrogen selenide. Hydrogen selenide + 3 NADP+ + 3 H2O <=> Selenite + 3 NADPH + 5 H+ (R03596, EC 1.8.1.9). Catalysed by thioredoxin reductase (NADPH): trxB (SERP0432).
- Methylselenic acid => Methaneselenol. 2 NADPH + 2 H+ + Methylselenic acid <=> 2 NADP+ + 2 H2O + Methaneselenol (R09372, EC 1.8.1.9). Catalysed by thioredoxin reductase (NADPH): trxB.
